Carbohydrate-active enzymes of one genome, by CAZy family (locus or protein name [GenBank protein]).
Glycoside Hydrolases (GH) in 50 proteins; GlycosylTransferases (GT) in 61 proteins; Carbohydrate Esterases (CE) in 4 proteins; Carbohydrate-Binding Modules (CBM) in 9 proteins

GH2
  ACG873_16905 (fragment) [XIK08699.1]
GH3
  ACG873_10695 (NagZ) [XIK07626.1]
GH4
  ACG873_09360 [XIK07398.1]
  ACG873_09385 [XIK07402.1]
GH5
  ACG873_07140 [XIK08801.1]
GH13
  ACG873_05610 [XIK06730.1]
  ACG873_02190 [XIK06156.1]
GH16
  ACG873_19920 [XIK03973.1]
  ACG873_02670 [XIK06219.1]
  ACG873_14755 [XIK08320.1]
GH23
  ACG873_03170 [XIK06301.1]
  ACG873_01780 [XIK03486.1]
  ACG873_11575 [XIK07777.1]
  ACG873_21035 [XIK04161.1]
  ACG873_06450 [XIK06879.1]
  ACG873_17910 [XIK03621.1]
  ACG873_01925 [XIK03318.1]
  ACG873_22590 [XIK04436.1]
  ACG873_15800 [XIK08893.1]
  ACG873_18065 (fragment) [XIK03649.1]
GH25
  ACG873_05100 [XIK06638.1]
  ACG873_06465 [XIK06882.1]
  ACG873_15840 [XIK08514.1]
  ACG873_09660 [XIK07445.1]
GH26
  ACG873_25910 [XIK05015.1]
GH33
  ACG873_25825 [XIK05003.1]
GH43+CBM91
  ACG873_28795 [XIK05515.1]
GH51
  ACG873_28835 [XIK05522.1]
GH102
  ACG873_24230 [XIK04728.1]
GH103
  ACG873_28500 [XIK09043.1]
  ACG873_19310 [XIK03865.1]
  ACG873_15845 [XIK08515.1]
  ACG873_23850 [XIK04662.1]
GH105
  ACG873_24435 [XIK04763.1]
GH108
  ACG873_03780 [XIK06408.1]
GH114
  ACG873_07145 [XIK07005.1]
GH127
  ACG873_09410 [XIK07407.1]
GH128
  ACG873_25895 [XIK05013.1]
GH140
  ACG873_00855 [XIK03460.1]
GH144
  ACG873_00305 [XIK03469.1]
GH172
  ACG873_16840 [XIK08689.1]
GH188
  ACG873_24460 [XIK04767.1]
GH189+GH94
  ACG873_07810 (fragment) [XIK07121.1]
GHnc
  ACG873_01120 [XIK03190.1]
  ACG873_18975 [XIK03808.1]
  ACG873_16045 [XIK08548.1]
GT1
  ACG873_29135 [XIK05578.1]
  ACG873_29145 [XIK05580.1]
GT2
  ACG873_29580 [XIK05656.1]
  ACG873_24935 [XIK04847.1]
  ACG873_14770 [XIK08322.1]
  ACG873_01270 [XIK03479.1]
  ACG873_14735 [XIK08316.1]
  ACG873_25945 [XIK05022.1]
  ACG873_25955 [XIK09008.1]
  ACG873_31425 (NodC) [XIK05961.1]
  ACG873_01180 [XIK03198.1]
  ACG873_17590 [XIK03560.1]
  ACG873_29910 [XIK05715.1]
  ACG873_01265 [XIK03213.1]
  ACG873_31015 [XIK09069.1]
  ACG873_11535 [XIK07770.1]
  ACG873_30505 [XIK05818.1]
  ACG873_14745 [XIK08318.1]
  ACG873_01105 (fragment) [XIK03188.1]
  ACG873_14740 [XIK08317.1]
  ACG873_14780 [XIK08324.1]
GT4
  ACG873_00800 [XIK03454.1]
  ACG873_29100 [XIK05571.1]
  ACG873_18010 [XIK08919.1]
  ACG873_26960 [XIK05198.1]
  ACG873_18140 [XIK03663.1]
  ACG873_29005 (fragment) [XIK05554.1]
  ACG873_29140 [XIK05579.1]
  ACG873_18235 [XIK08923.1]
  ACG873_08650 [XIK08815.1]
  ACG873_29905 [XIK05714.1]
  ACG873_00810 (fragment) [XIK03472.1]
  ACG873_00950 [XIK03164.1]
  ACG873_30005 [XIK09058.1]
  ACG873_00805 [XIK03455.1]
  ACG873_01100 (fragment) [XIK03187.1]
  ACG873_28925 [XIK05539.1]
  ACG873_29000 (fragment) [XIK05553.1]
GT5
  ACG873_05595 (GlgA) [XIK06727.1]
GT8
  ACG873_00825 [XIK03474.1]
GT20
  ACG873_26950 [XIK09025.1]
  ACG873_00410 (OtsA) [XIK03387.1]
GT25
  ACG873_23515 [XIK04601.1]
  ACG873_18005 [XIK03638.1]
GT26
  ACG873_30515 [XIK05820.1]
GT28
  ACG873_15740 (MurG) [XIK08497.1]
GT30
  ACG873_07570 (WaaA) [XIK07080.1]
GT35
  ACG873_05580 [XIK06724.1]
GT51
  ACG873_16075 (PbpC) [XIK08554.1]
  ACG873_15570 [XIK08464.1]
  ACG873_12430 [XIK07928.1]
  ACG873_05880 [XIK06778.1]
  ACG873_22575 (MtgA) [XIK08973.1]
GT84+GH189
  ACG873_07805 (fragment) [XIK07120.1]
GT119
  ACG873_15745 (FtsW) [XIK08498.1]
GT121
  ACG873_29915 [XIK05716.1]
GTnc
  ACG873_29950 [XIK05722.1]
  ACG873_01075 (fragment) [XIK03183.1]
  ACG873_00795 [XIK03453.1]
  ACG873_01110 (fragment) [XIK03488.1]
  ACG873_04965 [XIK08777.1]
CE4
  ACG873_31420 (NodB) [XIK05960.1]
  ACG873_19865 (PuuE) [XIK03962.1]
CE9
  ACG873_26265 (NagA) [XIK05080.1]
CE11
  ACG873_15690 (LpxC) [XIK08487.1]
CBM48+GH13
  ACG873_05605 (GlgX) [XIK06729.1]
  ACG873_05585 (GlgB) [XIK06725.1]
CBM50
  ACG873_06795 [XIK06944.1]
  ACG873_19275 [XIK03858.1]
  ACG873_24325 (LysM) [XIK04742.1]
  ACG873_11840 [XIK07827.1]
  ACG873_05035 [XIK06628.1]
CBM50+CBM50
  ACG873_11070 [XIK07690.1]

Together, these records describe Allomesorhizobium camelthorni AaZ16.